TRNA-queuosine biosynthesis in Syntrophus aciditrophicus SB

Class: tRNA modification. Proteins placed by automatic annotation (unreviewed entries).

Member: tRNA-guanosine(34) preQ1 transglycosylase (EC 2.4.2.29). Genes: tgt (SYN_00038, Q2LVH1)
  7-aminomethyl-7-carbaguanine + guanosine(34) in tRNA = 7-aminomethyl-7-carbaguanosine(34) in tRNA + guanine [RHEA:24104]
Member: epoxyqueuosine reductase (EC 1.17.99.6). Genes: queH (SYN_02970, Q2LRB4)
  epoxyqueuosine(34) in tRNA + AH2 = queuosine(34) in tRNA + A + H2O [RHEA:32159]
